Organism: Ornithobacterium rhinotracheale DSM 15997, genome GCF_000265465.1 (Bacteroidota); 1 of 18 orthologous groups of one pathway present.

- TraF, Type IV secretion/DNA transfer system protease TraF (COG4959): ORNRH_RS00220 (WP_014789906.1, 513 aa)
Not found in this genome: VirB1 (COG6031), VirB2 (COG3838), VirB3 (COG3702), VirB4 (COG3451), VirB5 (COG6032), VirB6 (COG3704), VirB7 (COG6033), VirB8 (COG3736), VirB9 (COG3504), VirB10 (COG2948), VirB11 (COG0630), VirD2 (COG3843), VirD4 (COG3505), VirJ (COG3946), TrbD (COG5268), TrbF (COG3701), TrbL (COG3846)

Pathway or system: Type IV secretion system.
